# Terpenoid backbone biosynthesis - Ruminococcus sp. SR1/5
KEGG pathway rum00900
Organism: Ruminococcus sp. SR1/5 (Prokaryotes > Bacteria > Clostridia > Ruminococcus)
Projected from a reference pathway through KEGG orthologs, so not all of it need apply to this organism.
Class: Metabolism > Metabolism of terpenoids and polyketides

Terpenoids, also known as isoprenoids, are a large class of natural products consisting of isoprene (C5) units. There are two biosynthetic pathways, the mevalonate pathway and the non-mevalonate pathway or the MEP/DOXP pathway, for the terpenoid building blocks: isopentenyl diphosphate (IPP) and dimethylallyl diphosphate (DMAPP). The action of prenyltransferases then generates higher-order building blocks: geranyl diphosphate (GPP), farsenyl diphosphate (FPP), and geranylgeranyl diphosphate (GGPP), which are the precursors of monoterpenoids (C10), sesquiterpenoids (C15), and diterpenoids (C20), respectively. Condensation of these building blocks gives rise to the precursors of sterols (C30) and carotenoids (C40). The MEP/DOXP pathway is absent in higher animals and fungi, but in green plants the MEP/DOXP and mevalonate pathways co-exist in separate cellular compartments. The MEP/DOXP pathway, operating in the plastids, is responsible for the formation of essential oil monoterpenes and linalyl acetate, some sesquiterpenes, diterpenes, and carotenoids and phytol. The mevalonate pathway, operating in the cytosol, gives rise to triterpenes, sterols, and most sesquiterpenes.

## C5 isoprenoid biosynthesis, non-mevalonate pathway (module M00096, partly present)
1. D-Glyceraldehyde 3-phosphate + Pyruvate <=> 1-Deoxy-D-xylulose 5-phosphate. Pyruvate + D-Glyceraldehyde 3-phosphate <=> 1-Deoxy-D-xylulose 5-phosphate + CO2 (R05636, EC 2.2.1.7). Catalysed by 1-deoxy-D-xylulose-5-phosphate synthase: CK1_01960.
2. 1-Deoxy-D-xylulose 5-phosphate => 2-C-Methyl-D-erythritol 4-phosphate. 2-C-Methyl-D-erythritol 4-phosphate + NADP+ <=> 1-Deoxy-D-xylulose 5-phosphate + NADPH + H+ (R05688, EC 1.1.1.267). Catalysed by 1-deoxy-D-xylulose-5-phosphate reductoisomerase: CK1_31080.
3. 2-C-Methyl-D-erythritol 4-phosphate => 4-(Cytidine 5'-diphospho)-2-C-methyl-D-erythritol. 2-C-Methyl-D-erythritol 4-phosphate + CTP <=> 4-(Cytidine 5'-diphospho)-2-C-methyl-D-erythritol + Diphosphate (R05633, EC 2.7.7.60). Catalysed by 2-C-methyl-D-erythritol 4-phosphate cytidylyltransferase: CK1_20220.
4. 4-(Cytidine 5'-diphospho)-2-C-methyl-D-erythritol => 2-Phospho-4-(cytidine 5'-diphospho)-2-C-methyl-D-erythritol. 4-(Cytidine 5'-diphospho)-2-C-methyl-D-erythritol + ATP <=> 2-Phospho-4-(cytidine 5'-diphospho)-2-C-methyl-D-erythritol + ADP (R05634, EC 2.7.1.148). Catalysed by 4-diphosphocytidyl-2-C-methyl-D-erythritol kinase: CK1_13270.
5. 2-Phospho-4-(cytidine 5'-diphospho)-2-C-methyl-D-erythritol => 2-C-Methyl-D-erythritol 2,4-cyclodiphosphate. 2-Phospho-4-(cytidine 5'-diphospho)-2-C-methyl-D-erythritol <=> 2-C-Methyl-D-erythritol 2,4-cyclodiphosphate + CMP (R05637, EC 4.6.1.12). Catalysed by 2-C-methyl-D-erythritol 2,4-cyclodiphosphate synthase: CK1_19340.
6. 2-C-Methyl-D-erythritol 2,4-cyclodiphosphate => 1-Hydroxy-2-methyl-2-butenyl 4-diphosphate. 2-C-Methyl-D-erythritol 2,4-cyclodiphosphate + 2 Reduced ferredoxin <=> 1-Hydroxy-2-methyl-2-butenyl 4-diphosphate + H2O + 2 Oxidized ferredoxin (R08689, EC 1.17.7.1). Catalysed by (E)-4-hydroxy-3-methylbut-2-enyl-diphosphate synthase: CK1_00490. Alternatively: 1-Hydroxy-2-methyl-2-butenyl 4-diphosphate + H2O + Oxidized flavodoxin <=> 2-C-Methyl-D-erythritol 2,4-cyclodiphosphate + Reduced flavodoxin (R10859, EC 1.17.7.3). Catalysed by (E)-4-hydroxy-3-methylbut-2-enyl-diphosphate synthase: CK1_00490.
7. 1-Hydroxy-2-methyl-2-butenyl 4-diphosphate => Isopentenyl diphosphate. Reaction R05884. No gene is listed for this step.
8. Isopentenyl diphosphate <=> Dimethylallyl diphosphate. Reaction R01123. No gene is listed for this step.

## C10-C20 isoprenoid biosynthesis, bacteria (module M00364, partly present)
1. Dimethylallyl diphosphate + Isopentenyl diphosphate => Geranyl diphosphate. Dimethylallyl diphosphate + Isopentenyl diphosphate <=> Diphosphate + Geranyl diphosphate (R01658, EC 2.5.1.1). Catalysed by geranylgeranyl diphosphate synthase, type II: CK1_01950.
2. Geranyl diphosphate + Isopentenyl diphosphate => trans,trans-Farnesyl diphosphate. Geranyl diphosphate + Isopentenyl diphosphate <=> Diphosphate + trans,trans-Farnesyl diphosphate (R02003, EC 2.5.1.10). Catalysed by geranylgeranyl diphosphate synthase, type II: CK1_01950.
3. trans,trans-Farnesyl diphosphate + Isopentenyl diphosphate => Geranylgeranyl diphosphate. trans,trans-Farnesyl diphosphate + Isopentenyl diphosphate <=> Diphosphate + Geranylgeranyl diphosphate (R02061, EC 2.5.1.29). Catalysed by geranylgeranyl diphosphate synthase, type II: CK1_01950.

## Further reactions
trans-Anhydromevalonate 5-phosphate => Isopentenyl phosphate. trans-Anhydromevalonate 5-phosphate <=> Isopentenyl phosphate + CO2 (R12895, EC 4.1.1.126). Catalysed by flavin prenyltransferase: CK1_02120.
trans,trans-Farnesyl diphosphate => di-trans,poly-cis-Undecaprenyl diphosphate. trans,trans-Farnesyl diphosphate + 8 Isopentenyl diphosphate <=> di-trans,poly-cis-Undecaprenyl diphosphate + 8 Diphosphate (R06447, EC 2.5.1.31). Catalysed by undecaprenyl diphosphate synthase: CK1_31100.

## Compounds on the reference map, across all species
Pyruvate; Acetyl-CoA; D-Glyceraldehyde 3-phosphate; Isopentenyl diphosphate; Dimethylallyl diphosphate; Acetoacetyl-CoA; Geranyl diphosphate; Geranylgeranyl diphosphate; (S)-3-Hydroxy-3-methylglutaryl-CoA; (R)-Mevalonate; trans,trans-Farnesyl diphosphate; (R)-5-Phosphomevalonate; (2E,6E)-Farnesol; (R)-5-Diphosphomevalonate; all-trans-Hexaprenyl diphosphate; cis-1,4-Polyisoprene; 2-trans,6-trans-Farnesal; all-trans-Nonaprenyl diphosphate; all-trans-Octaprenyl diphosphate; all-trans-Heptaprenyl diphosphate; Protein C-terminal S-farnesyl-L-cysteine; di-trans,poly-cis-Undecaprenyl diphosphate; Protein C-terminal S-farnesyl-L-cysteine methyl ester; Phytyl diphosphate; ditrans,polycis-Polyprenyl diphosphate; Polyprenol; 2-C-Methyl-D-erythritol 4-phosphate; 4-(Cytidine 5'-diphospho)-2-C-methyl-D-erythritol; 2-Phospho-4-(cytidine 5'-diphospho)-2-C-methyl-D-erythritol; 1-Deoxy-D-xylulose 5-phosphate; 2-C-Methyl-D-erythritol 2,4-cyclodiphosphate; 1-Hydroxy-2-methyl-2-butenyl 4-diphosphate; Isoprene; 2-cis,6-trans-Farnesyl diphosphate; all-trans-Decaprenyl diphosphate; trans,octacis-Decaprenyl diphosphate; Farnesylcysteine; 2-cis,6-cis-Farnesyl diphosphate; tritrans,heptacis-Undecaprenyl diphosphate; trans,polycis-Polyprenyl diphosphate; S-Farnesyl protein; trans,trans-Farnesyl phosphate; Isopentenyl phosphate; (R)-Mevalonate 3-phosphate; (R)-Mevalonate 3,5-bisphosphate; trans-Anhydromevalonate 5-phosphate

## Related pathways
Glycolysis / Gluconeogenesis; Cysteine and methionine metabolism
